Organism: Legionella longbeachae NSW150. Proteins placed by automatic annotation (unreviewed entries).

Member: 3-deoxy-8-phosphooctulonate synthase (EC 2.5.1.55). Genes: kdsA (LLO_1040, D3HR65)
  D-arabinose 5-phosphate + phosphoenolpyruvate + H2O = 3-deoxy-alpha-D-manno-2-octulosonate-8-phosphate + phosphate [RHEA:14053]

Pathway: lipopolysaccharide biosynthesis (bacterial outer membrane biogenesis) in Legionella longbeachae NSW150.
